Organism: Candidatus Niyogibacteria bacterium, genome GCA_016432485.1 (Other_Bacteria); 9 of 11 orthologous groups of one pathway present.

- MurA, UDP-N-acetylglucosamine enolpyruvyl transferase (COG0766; EC 2.5.1.7): HYY55_00790 (QQG46369.1, 435 aa)
  phosphoenolpyruvate + UDP-N-acetyl-alpha-D-glucosamine = UDP-N-acetyl-3-O-(1-carboxyvinyl)-alpha-D-glucosamine + phosphate
- MurB, UDP-N-acetylmuramate dehydrogenase (COG0812; 1.3.1.98): HYY55_00910 (QQG46392.1, 326 aa)
  UDP-N-acetyl-alpha-D-muramate + NADP(+) = UDP-N-acetyl-3-O-(1-carboxyvinyl)-alpha-D-glucosamine + NADPH + H(+)
- MurC, UDP-N-acetylmuramate-alanine ligase (COG0773; EC 6.3.2.8): HYY55_00710 (QQG46354.1, 415 aa)
  UDP-N-acetyl-alpha-D-muramate + L-alanine + ATP = UDP-N-acetyl-alpha-D-muramoyl-L-alanine + ADP + phosphate + H(+)
- MurD, UDP-N-acetylmuramoylalanine-D-glutamate ligase (COG0771; EC 6.3.2.9): HYY55_00410 (QQG46297.1, 410 aa)
  UDP-N-acetyl-alpha-D-muramoyl-L-alanine + D-glutamate + ATP = UDP-N-acetyl-alpha-D-muramoyl-L-alanyl-D-glutamate + ADP + phosphate + H(+)
- MurE, UDP-N-acetylmuramyl tripeptide synthase (COG0769; EC 6.3.2.13): HYY55_02895 (QQG45903.1, 417 aa)
  UDP-N-acetyl-alpha-D-muramoyl-L-alanyl-D-glutamate + meso-2,6-diaminopimelate + ATP = UDP-N-acetyl-alpha-D-muramoyl-L-alanyl-gamma-D-glutamyl-meso-2,6-diaminopimelate + ADP + phosphate + H(+)
- MurF, UDP-N-acetylmuramyl pentapeptide synthase (COG0770; EC 6.3.2.10): HYY55_00300 (QQG46276.1, 432 aa)
  UDP-N-acetyl-alpha-D-muramoyl-L-alanyl-gamma-D-glutamyl-L-lysine + D-alanyl-D-alanine + ATP = UDP-N-acetyl-alpha-D-muramoyl-L-alanyl-gamma-D-glutamyl-L-lysyl-D-alanyl-D-alanine + ADP + phosphate + H(+)
- Rfe, UDP-N-acetylmuramyl pentapeptide phosphotransferase/UDP-N-acetylglucosamine-1-phosphate transferase (COG0472; EC 2.7.8.13): HYY55_00260 (QQG46268.1, 352 aa)
  UDP-N-acetyl-alpha-D-muramoyl-L-alanyl-gamma-D-glutamyl-L-lysyl-D-alanyl-D-alanine + di-trans,octa-cis-undecaprenyl phosphate = Mur2Ac(oyl-L-Ala-gamma-D-Glu-L-Lys-D-Ala-D-Ala)-di-trans,octa-cis-undecaprenyl diphosphate + UMP
- MurG, UDP-N-acetylglucosamine:LPS N-acetylglucosamine transferase (COG0707; EC 2.4.1.227): HYY55_00420 (QQG46299.1, 376 aa)
  Mur2Ac(oyl-L-Ala-gamma-D-Glu-L-Lys-D-Ala-D-Ala)-di-trans,octa-cis-undecaprenyl diphosphate + UDP-N-acetyl-alpha-D-glucosamine = beta-D-GlcNAc-(1->4)-Mur2Ac(oyl-L-Ala-gamma-D-Glu-L-Lys-D-Ala-D-Ala)-di-trans,octa-cis-undecaprenyl diphosphate + UDP + H(+)
- DdlA, D-alanine-D-alanine ligase (COG1181; EC 6.3.2.4): HYY55_00600 (QQG46334.1, 334 aa), HYY55_03865 (QQG46069.1, 339 aa)
  2 D-alanine + ATP = D-alanyl-D-alanine + ADP + phosphate + H(+)
Not found in this genome: MurI (COG0796), Alr (COG0787)

Pathway or system: Mureine biosynthesis.
